MapMan bin: Cellular respiration > tricarboxylic acid cycle > isocitrate dehydrogenase heterodimer > regulatory component
Species: Helianthus annuus
Database: MapMan bin assignment (PLAZA 5.0)
Identifier: 2.3.3.2
Parent bin: Cellular respiration > tricarboxylic acid cycle > isocitrate dehydrogenase heterodimer

Genes assigned to this bin (3):
- HanXRQChr07g0192071
- HanXRQChr14g0442361
- HanXRQChr14g0459041
